Xam_Biomass&Xanthan(completed_mar15)_model (davidoctaviobotero/Xpm_metabolic_model): Oxidative Phosphorylation
Organism: Xanthomonas phaseoli pv. manihotis str. CIO151
25 reactions and 29 genes.
The model file names no subsystems; reactions are grouped by the subsystem or pathway that their identifiers have in BiGG, VMH, KEGG or MetaCyc, so a group may be only a fragment of its pathway.

1. ATP synthase (four protons for one ATP) (ATPS4r), EC 3.6.3.14
   ADP C10H12N5O10P2 [cytosol] + 4 H+ [extracellular space] + Phosphate [cytosol] ⇌ ATP C10H12N5O13P3 [cytosol] + H2O [cytosol] + 3 H+ [cytosol]
   Genes: 1185660.4.peg.3724 and unknown gene and 1185660.4.peg.3721 and 1185660.4.peg.3725 and 1185660.4.peg.3723 and 1185660.4.peg.3722 and unknown genes

2. Cytochrome oxidase bo3 (ubiquinol-8: 2.5 protons) (CYTBO3)
   2.5 H+ [cytosol] + 0.5 O2 [cytosol] + Ubiquinol-8 [cytosol] → H2O [cytosol] + 2.5 H+ [extracellular space] + Ubiquinone-8 [cytosol]
   Genes: 1185660.4.peg.2971 or 1185660.4.peg.2969 or 1185660.4.peg.2968 or 1185660.4.peg.2970 or (1185660.4.peg.1992 and 1185660.4.peg.1993) or (1185660.4.peg.2332 and unknown genes and 1185660.4.peg.2081 and unknown gene and 1185660.4.peg.2080 and unknown genes and 1185660.4.peg.1991 and 1185660.4.peg.1990 and unknown genes

3. Fumarate reductase (FRD7)
   Fumarate + Ubiquinol-8 → Ubiquinone-8 + Succinate  (cytosol)
   Genes: 1185660.4.peg.2330 or (1185660.4.peg.2332 and unknown genes and 1185660.4.peg.2331) or (1185660.4.peg.2330 and 1185660.4.peg.2328)

4. Glycerol-3-phosphate dehydrogenase (ubiquinone-8) (G3PD5)
   Glycerol 3-phosphate + Ubiquinone-8 → Dihydroxyacetone phosphate + Ubiquinol-8  (cytosol)
   Genes: 1185660.4.peg.640

5. Glycerol-3-phosphate dehydrogenase (demethylmenaquinone-8) (G3PD7), EC 1.1.99.5
   2-Demethylmenaquinone 8 + Glycerol 3-phosphate → 2-Demethylmenaquinol 8 + Dihydroxyacetone phosphate  (cytosol)
   Genes: 1185660.4.peg.640

6. Hydrogenase (ubiquinone-8: 2 protons) (HYD1)
   Hydrogen [cytosol] + 2 H+ [cytosol] + Ubiquinone-8 [cytosol] → 2 H+ [extracellular space] + Ubiquinol-8 [cytosol]
   Genes: unknown genes and 1185660.4.peg.1992

7. Inorganic diphosphatase (IDPh), EC 3.6.1.1
   H2O + Diphosphate → H+ + 2 Phosphate  (cytosol)
   Genes: 1185660.4.peg.3270

8. L-Lactate dehydrogenase (ubiquinone) (L_LACD2), EC 1.1.2.3
   L-Lactate + Ubiquinone-8 → Pyruvate + Ubiquinol-8  (cytosol)
   Genes: 1185660.4.peg.109

9. Pyruvate oxidase (POX)
   H2O + Pyruvate + Ubiquinone-8 → Acetate + CO2 + Ubiquinol-8  (cytosol)
   Genes: 1185660.4.peg.204

10. NADH dehydrogenase (ubiquinone-8 ) (NADH5)
   H+ + NADH + Ubiquinone-8 → NAD+ + Ubiquinol-8  (cytosol)
   Genes: 1185660.4.peg.2385

11. NADH dehydrogenase (demethylmenaquinone-8 & 0 protons) (NADH9)
   2-Demethylmenaquinone 8 + H+ + NADH → 2-Demethylmenaquinol 8 + NAD+  (cytosol)
   Genes: 1185660.4.peg.2385

12. NAD transhydrogenase (NADTRHD), EC 1.6.1.1, 1.6.1.2, 1.6.1.3
   NADH + NADP+ ⇌ NAD+ + NADPH  (cytosol)
   Genes: 1185660.4.peg.950 or 1185660.4.peg.946

13. Succinate dehyrdogenase (SUCD4)
   FADH2 + Ubiquinone-8 → FAD + H+ + Ubiquinol-8  (cytosol)
   Genes: (1185660.4.peg.2330 and 1185660.4.peg.2328) or 1185660.4.peg.2332 or 1185660.4.peg.2331

14. NAD(P) transhydrogenase (THD2), EC 1.6.1.1
   2 H+ [extracellular space] + NADH [cytosol] + NADP+ [cytosol] ⇌ 2 H+ [cytosol] + NAD+ [cytosol] + NADPH [cytosol]
   Genes: unknown gene and (1185660.4.peg.950 or 1185660.4.peg.946)

15. NADH dehydrogenase (ubiquinone-8 & 3 protons) (NADH16pp), EC 1.6.5.3
   NADH + Ubiquinone-8 → 3 H+ + NAD+ + Ubiquinol-8  (cytosol)
   Genes: Unidentified

16. NADPH Quinone Reductase (Ubiquinone-8) (NADPHQR2)
   H+ + NADPH + Ubiquinone-8 → NADP+ + Ubiquinol-8  (cytosol)
   Genes: Unidentified

17. Cytochrome oxidase bo3 (ubiquinol-8: 4 protons) (periplasm) (CYTBO3_4pp)
   4 H+ [cytosol] + 0.5 O2 [cytosol] + Ubiquinol-8 [cytosol] → H2O [cytosol] + 2 H+ [periplasm] + Nitrite [cytosol] + Ubiquinone-8 [cytosol]
   Genes: Unidentified

18. Nitrate reductase (Menaquinol-8) (NO3R2)
   H2O [cytosol] + 2 H+ [extracellular space] + Menaquinone 8 [cytosol] + Nitrite [cytosol] ⇌ 2 H+ [cytosol] + Menaquinol 8 [cytosol] + Nitrate [cytosol]
   Genes: 1185660.4.peg.2206 or 1185660.4.peg.2205

19. Cytochrome oxidase bd (menaquinol-8: 2 protons) (CYTBD2pp)
   2 H+ [cytosol] + Menaquinol 8 [cytosol] + 0.5 O2 [cytosol] → H2O [cytosol] + 2 H+ [extracellular space] + Menaquinone 8 [cytosol]
   Genes: 1185660.4.peg.2080 or 1185660.4.peg.2971 or 1185660.4.peg.1992 or 1185660.4.peg.2081 or 1185660.4.peg.2969 or 1185660.4.peg.1993 or 1185660.4.peg.2332 or 1185660.4.peg.2968 or 1185660.4.peg.2970

20. Glycerol-3-phosphate dehydrogenase (menaquinone-8) (G3PD6)
   Glycerol 3-phosphate + Menaquinone 8 → Dihydroxyacetone phosphate + Menaquinol 8  (cytosol)
   Genes: 1185660.4.peg.640

21. L-Lactate dehydrogenase (menaquinone) (L_LACD3), EC 1.1.2.3
   L-Lactate + Menaquinone 8 → Menaquinol 8 + Pyruvate  (cytosol)
   Genes: 1185660.4.peg.109

22. NADH dehydrogenase (menaquinone-8 & 0 protons) (NADH10)
   H+ + Menaquinone 8 + NADH → Menaquinol 8 + NAD+  (cytosol)
   Genes: 1185660.4.peg.2385

23. Nitrate reductase (Ubiquinol-8) (NO3R1)
   2 H+ [cytosol] + Nitrate [cytosol] + Ubiquinol-8 [cytosol] → H2O [cytosol] + 2 H+ [extracellular space] + Nitrite [cytosol] + Ubiquinone-8 [cytosol]
   Genes: 1185660.4.peg.2205

24. Nitrite Reductase (NADH) (NTRIR2x), EC 1.7.1.15, 1.7.1.4
   4 H+ + 3 NADH + Nitrite → 2 H2O + 3 NAD+ + Ammonium  (cytosol)
   Genes: 1185660.4.peg.2206 and 1185660.4.peg.2205 and unknown gene

25. Nitrate reductase (Ubiquinol-8) (periplasm) (NO3R1pp)
   2 H+ [cytosol] + Nitrate [cytosol] + Ubiquinol-8 [cytosol] → H2O [cytosol] + 2 H+ [periplasm] + Nitrite [cytosol] + Ubiquinone-8 [cytosol]
   Genes: Unidentified